# Lysosome - Rhizobium grahamii
KEGG pathway rgr04142
Organism: Rhizobium grahamii (Prokaryotes > Bacteria > Alphaproteobacteria > Rhizobium)
Derived from the reference map by orthology, which does not show that the pathway is active here.
Class: Cellular Processes > Transport and catabolism

Genes
  FZ934_19995: beta-N-acetylhexosaminidase [K12373; EC 3.2.1.52]
  FZ934_24780: beta-N-acetylhexosaminidase [K12373; EC 3.2.1.52]
  FZ934_08045: glycoside hydrolase family 2 protein [K01192; EC 3.2.1.25]
  FZ934_15695: glycoside hydrolase family 2 protein [K01192; EC 3.2.1.25]
